Organism: Rattus norvegicus (translated from human by orthology)

Regulation collected from pathway and interaction resources:
Rara acts on [this gene product] [SPIKE; PMID 16081280]
Binding partners, no direction known: Trim23 [HuRI, InnateDB, IntAct; PMID 25416956, 32296183]

Target: A6HIE6
Identifier: A6HIE6